Organism: Sequoiadendron giganteum
Source: MapMan bin assignment (PLAZA 5.0)

Subgroup 1 (7):
SEGI_16964, SEGI_06453, SEGI_19635, SEGI_03208, SEGI_39352, SEGI_33920, SEGI_39644

Decapping complex (6):
SEGI_02319, SEGI_05615, SEGI_22382, SEGI_32915, SEGI_28252, SEGI_06233

XRN4-exoribonuclease cofactor (1):
SEGI_14698

Factor (1):
SEGI_09084

Helicase (2):
SEGI_09536 SEGI_24188

Exoribonuclease (2):
SEGI_19564, SEGI_40239

MapMan bin: RNA processing > RNA surveillance > mRNA deadenylation-dependent decay
Identifier: 16.4.2
Parent bin: RNA processing > RNA surveillance
Child terms with annotated genes: RNA processing > RNA surveillance > mRNA deadenylation-dependent decay > mRNA deadenylation (7); RNA processing > RNA surveillance > mRNA deadenylation-dependent decay > mRNA decapping complex (6); RNA processing > RNA surveillance > mRNA deadenylation-dependent decay > XRN4-exoribonuclease cofactor (LARP1) (1); RNA processing > RNA surveillance > mRNA deadenylation-dependent decay > mRNA decay factor (PAT1) (1); RNA processing > RNA surveillance > mRNA deadenylation-dependent decay > mRNA helicase (DHH1/DDX6) (2); RNA processing > RNA surveillance > mRNA deadenylation-dependent decay > exoribonuclease (SOV) (2)
